# Cyanoamino acid metabolism - Rossellomorea sedimentorum
KEGG pathway rsj00460
Organism: Rossellomorea sedimentorum (Prokaryotes > Bacteria > Bacilli > Rossellomorea)
The steps and any description are KEGG's general ones. This genome's genes are matched to them by orthology.
Only part of this genome's gene assignments is listed here.
Class: Metabolism > Metabolism of other amino acids

Reactions
  L-Asparagine => L-Aspartate. L-Asparagine + H2O <=> L-Aspartate + Ammonia (R00485, EC 3.5.1.1). Catalysed by L-asparaginase: V1502_13705.
  Glycine <=> L-Serine. 5,10-Methylenetetrahydrofolate + Glycine + H2O <=> Tetrahydrofolate + L-Serine (R00945, EC 2.1.2.1). Catalysed by glycine hydroxymethyltransferase: glyA (V1502_19500).
